Oxalate degradation in Amycolatopsis bartoniae

Class: Metabolic intermediate degradation. Proteins placed by automatic annotation (unreviewed entries).

Sub-pathway: CO(2) and formate from oxalate
Step 1 of 2: formyl-CoA transferase (EC 2.8.3.16). Genes: frc (GCM10017566_64760, A0A8H9J6E4)
  formyl-CoA + oxalate = oxalyl-CoA + formate [RHEA:16545]
